Organism: Halalkalibaculum roseum. Proteins placed by automatic annotation (unreviewed entries).

Sub-pathway: glycine from L-serine
Step 1 of 1: glycine hydroxymethyltransferase (EC 2.1.2.1). Genes: glyA (G3570_10130, A0A6M1SNN9)
  (6R)-5,10-methylene-5,6,7,8-tetrahydrofolate + glycine + H2O = (6S)-5,6,7,8-tetrahydrofolate + L-serine [RHEA:15481]

Pathway: glycine biosynthesis (amino-acid biosynthesis) in Halalkalibaculum roseum.
